Pathway: Alanine, aspartate and glutamate metabolism - Pseudonocardia dioxanivorans
KEGG pathway pdx00250
Organism: Pseudonocardia dioxanivorans (Prokaryotes > Bacteria > Actinomycetota > Pseudonocardia)
The steps and any description are KEGG's general ones. This genome's genes are matched to them by orthology.
Class: Metabolism > Amino acid metabolism

## GABA (gamma-Aminobutyrate) shunt (module M00027, complete in this genome)
(1) L-Glutamate => 4-Aminobutanoate. L-Glutamate <=> 4-Aminobutanoate + CO2 (R00261, EC 4.1.1.15). Catalysed by glutamate decarboxylase: Psed_2026, Psed_2046.
(2) 4-Aminobutanoate <=> Succinate semialdehyde. 4-Aminobutanoate + 2-Oxoglutarate <=> Succinate semialdehyde + L-Glutamate (R01648, EC 2.6.1.19). Catalysed by 4-aminobutyrate aminotransferase: Psed_1040.
(3) Succinate semialdehyde => Succinate. Succinate semialdehyde + NAD+ + H2O <=> Succinate + NADH + H+ (R00713, EC 1.2.1.16). Catalysed by succinate-semialdehyde dehydrogenase / glutarate-semialdehyde dehydrogenase: Psed_6458, Psed_3350, Psed_1151. Alternatively: Succinate semialdehyde + NADP+ + H2O <=> Succinate + NADPH + H+ (R00714, EC 1.2.1.16, 1.2.1.79). Catalysed by succinate-semialdehyde dehydrogenase / glutarate-semialdehyde dehydrogenase: Psed_6458, Psed_3350, Psed_1151.

## Further reactions
- L-Glutamate <=> Ammonia + 2-Oxoglutarate. L-Glutamate + NAD+ + H2O <=> 2-Oxoglutarate + Ammonia + NADH + H+ (R00243, EC 1.4.1.2). Catalysed by glutamate dehydrogenase: Psed_4805, Psed_5998.
- L-Glutamate <=> Ammonia + 2-Oxoglutarate. L-Glutamate + NADP+ + H2O <=> 2-Oxoglutarate + Ammonia + NADPH + H+ (R00248, EC 1.4.1.13, 1.4.1.4). Catalysed by glutamate dehydrogenase (NADP+): Psed_2303; glutamate synthase (NADPH) large chain: Psed_1955; glutamate synthase (NADPH) small chain: Psed_1954.
- L-Glutamine + 2-Oxoglutarate => L-Glutamate. 2 L-Glutamate + NADP+ <=> L-Glutamine + 2-Oxoglutarate + NADPH + H+ (R00114, EC 1.4.1.13). Catalysed by glutamate synthase (NADPH) large chain: Psed_1955; glutamate synthase (NADPH) small chain: Psed_1954.
- L-Glutamate => L-Glutamine. ATP + L-Glutamate + Ammonia <=> ADP + Orthophosphate + L-Glutamine (R00253, EC 6.3.1.2). Catalysed by glutamine synthetase: Psed_2546, Psed_3968, Psed_4917, Psed_4574.
- L-Glutamine => Ammonia + L-Glutamate. L-Glutamine + H2O <=> L-Glutamate + Ammonia (R00256, EC 3.5.1.2, 6.3.5.5). Catalysed by carbamoyl-phosphate synthase large subunit: Psed_3524; carbamoyl-phosphate synthase small subunit: Psed_3525; phosphoribosylformylglycinamidine synthase subunit PurQ / glutaminase: Psed_0433.
- L-Glutamine => Carbamoyl phosphate. 2 ATP + L-Glutamine + HCO3- + H2O <=> 2 ADP + Orthophosphate + L-Glutamate + Carbamoyl phosphate (R00575, EC 6.3.5.5). Catalysed by carbamoyl-phosphate synthase large subunit: Psed_3524; carbamoyl-phosphate synthase small subunit: Psed_3525.
- L-Glutamine => D-Glucosamine 6-phosphate. L-Glutamine + D-Fructose 6-phosphate <=> L-Glutamate + D-Glucosamine 6-phosphate (R00768, EC 2.6.1.16). Catalysed by glutamine---fructose-6-phosphate transaminase (isomerizing): Psed_5107.
- L-Glutamine => 5-Phosphoribosylamine. 5-Phosphoribosylamine + Diphosphate + L-Glutamate <=> L-Glutamine + 5-Phospho-alpha-D-ribose 1-diphosphate + H2O (R01072, EC 2.4.2.14). Catalysed by amidophosphoribosyltransferase: Psed_0441.
- (S)-1-Pyrroline-5-carboxylate <=> L-Glutamate. (S)-1-Pyrroline-5-carboxylate + NAD+ + 2 H2O <=> L-Glutamate + NADH + H+ (R00707, EC 1.2.1.88). Catalysed by 1-pyrroline-5-carboxylate dehydrogenase: Psed_5167.
- (S)-1-Pyrroline-5-carboxylate <=> L-Glutamate. (S)-1-Pyrroline-5-carboxylate + NADP+ + 2 H2O <=> L-Glutamate + NADPH + H+ (R00708, EC 1.2.1.88). Catalysed by 1-pyrroline-5-carboxylate dehydrogenase: Psed_5167.
- Pyruvate => L-Alanine. L-Alanine + NAD+ + H2O <=> Pyruvate + Ammonia + NADH + H+ (R00396, EC 1.4.1.1). Catalysed by alanine dehydrogenase: Psed_5195.
- L-Alanine => Pyruvate. L-Alanine + Glyoxylate <=> Pyruvate + Glycine (R00369, EC 2.6.1.44). Catalysed by alanine-glyoxylate transaminase / serine-glyoxylate transaminase / serine-pyruvate transaminase: Psed_1785.
- L-Aspartate <=> Oxaloacetate. L-Aspartate + 2-Oxoglutarate <=> Oxaloacetate + L-Glutamate (R00355, EC 2.6.1.1). Catalysed by aspartate aminotransferase: Psed_6012, Psed_5465.
- L-Aspartate => Oxaloacetate. L-Aspartate + H2O + Oxygen <=> Oxaloacetate + Ammonia + Hydrogen peroxide (R00357, EC 1.4.3.16). Catalysed by L-aspartate oxidase: Psed_2846.
- L-Asparagine => L-Aspartate. L-Asparagine + H2O <=> L-Aspartate + Ammonia (R00485, EC 3.5.1.1). Catalysed by L-asparaginase: Psed_0687.
- L-Aspartate <=> L-Asparagine. ATP + L-Aspartate + L-Glutamine + H2O <=> AMP + Diphosphate + L-Asparagine + L-Glutamate (R00578, EC 6.3.5.4). Catalysed by asparagine synthase (glutamine-hydrolysing): Psed_4547, Psed_1902, Psed_1849.
- L-Aspartate => N6-(1,2-Dicarboxyethyl)-AMP. GTP + IMP + L-Aspartate <=> GDP + Orthophosphate + N6-(1,2-Dicarboxyethyl)-AMP (R01135, EC 6.3.4.4). Catalysed by adenylosuccinate synthase: Psed_6513.
- N6-(1,2-Dicarboxyethyl)-AMP => Fumarate. N6-(1,2-Dicarboxyethyl)-AMP <=> Fumarate + AMP (R01083, EC 4.3.2.2). Catalysed by adenylosuccinate lyase: Psed_0428.
- L-Aspartate => N-Carbamoyl-L-aspartate. Carbamoyl phosphate + L-Aspartate <=> Orthophosphate + N-Carbamoyl-L-aspartate (R01397, EC 2.1.3.2). Catalysed by aspartate carbamoyltransferase catalytic subunit: Psed_3527.
- L-Aspartate => N-(L-Arginino)succinate. ATP + L-Citrulline + L-Aspartate <=> AMP + Diphosphate + N-(L-Arginino)succinate (R01954, EC 6.3.4.5). Catalysed by argininosuccinate synthase: Psed_3830.
- N-(L-Arginino)succinate => Fumarate. N-(L-Arginino)succinate <=> Fumarate + L-Arginine (R01086, EC 4.3.2.1). Catalysed by argininosuccinate lyase: Psed_1623, Psed_3829.

## Compounds on the reference map, across all species
Ammonia; Pyruvate; L-Glutamate; 2-Oxoglutarate; Oxaloacetate; L-Alanine; Succinate; L-Aspartate; L-Glutamine; Fumarate; L-Asparagine; Citrate; Carbamoyl phosphate; Succinate semialdehyde; 4-Aminobutanoate; D-Glucosamine 6-phosphate; D-Aspartate; N-Carbamoyl-L-aspartate; 2-Oxoglutaramate; N-Acetyl-L-aspartate; 2-Oxosuccinamate; 5-Phosphoribosylamine; N-(L-Arginino)succinate; N6-(1,2-Dicarboxyethyl)-AMP; (S)-1-Pyrroline-5-carboxylate; N-Acetylaspartylglutamate; beta-Citryl-L-glutamate; N-Acetylaspartylglutamylglutamate

## Modules complete in this genome
- GABA (gamma-Aminobutyrate) shunt (M00027)

## Related pathways
- Glycolysis / Gluconeogenesis; Citrate cycle (TCA cycle); Arginine biosynthesis; Purine metabolism; Pyrimidine metabolism; Glycine, serine and threonine metabolism; Monobactam biosynthesis; Lysine biosynthesis; Arginine and proline metabolism; Histidine metabolism; beta-Alanine metabolism; Cyanoamino acid metabolism; D-Amino acid metabolism; Glutathione metabolism; Amino sugar and nucleotide sugar metabolism; Pyruvate metabolism; Glyoxylate and dicarboxylate metabolism; Butanoate metabolism; C5-Branched dibasic acid metabolism; Nicotinate and nicotinamide metabolism; Pantothenate and CoA biosynthesis; Porphyrin metabolism; Nitrogen metabolism
